Pathway: Biosynthesis of various plant secondary metabolites - Pseudomonas fulva
KEGG pathway pfv00999
Organism: Pseudomonas fulva (Prokaryotes > Bacteria > other Gammaproteobacteria > Pseudomonas)
The steps and any description are KEGG's general ones. This genome's genes are matched to them by orthology.
Class: Metabolism > Biosynthesis of other secondary metabolites

Reactions:
* L-Methionine => S-Adenosyl-L-methionine. Orthophosphate + Diphosphate + S-Adenosyl-L-methionine <=> ATP + L-Methionine + H2O (R00177, EC 2.5.1.6). Catalysed by S-adenosylmethionine synthetase: Psefu_0342.
* 3-Dehydroshikimate => 3,5-Dehydroshikimate. 3-Dehydroshikimate + NADP+ <=> 3,5-Dehydroshikimate + NADPH + H+ (R12885, EC 1.1.1.25). Catalysed by shikimate dehydrogenase: Psefu_0050, Psefu_1231.

Compounds on the reference map, across all species:
S-Adenosyl-L-methionine; Acetyl-CoA; Oxaloacetate; L-Aspartate; L-Methionine; Phosphoenolpyruvate; L-Tryptophan; L-Phenylalanine; L-Tyrosine; Malonyl-CoA; Anthranilate; Agmatine; p-Coumaroyl-CoA; Chorismate; Prephenate; Caffeoyl-CoA; Geranylgeranyl diphosphate; Feruloyl-CoA; trans-Cinnamate; trans,trans-Farnesyl diphosphate; Indole; Shikimate; Coniferyl alcohol; Squalene; Bergaptol; Xanthotoxol; (S)-2,3-Epoxysqualene; 1-O-Galloyl-beta-D-glucose; 3-(2-Hydroxyphenyl)propanoate; Gallate; Scopolin; Bergapten; Scopoletin; trans-2-Hydroxycinnamate; Xanthotoxin; Isopimpinellin; Dihydrocoumarin; 3-Dehydroshikimate; 5-Hydroxyxanthotoxin; Indoleglycerol phosphate; p-Coumaroylagmatine; Pentagalloylglucose; DIMBOA-glucoside; trans-beta-D-Glucosyl-2-hydroxycinnamate; Nicotianamine; (+)-Pinoresinol; cis-2-Hydroxycinnamate; cis-beta-D-Glucosyl-2-hydroxycinnamate; Coumarin; Zeaxanthin; Dronabinol; Cannabidiol; Gramine; Hordatine A; Hordatine B; Crocetin; Crocin; beta-Amyrin; Echinocystic acid; Ginsenoside Rg1; Quillaic acid; Angelicin; Esculetin; Fraxetin; Marmesin; Psoralen; Scoparone; Umbelliferone; Deoxypodophyllotoxin; Dihydroanhydropodorhizol; Lariciresinol; Matairesinol; Cannabidiolic acid; Podophyllotoxin; 3-Hydroxyindolin-2-one; Indolin-2-one; 2'-Deoxymugineic acid; 3''-Deamino-3''-oxonicotianamine; Mugineic acid; 3-Epihydroxymugineic acid; 3-Epihydroxy-2'-deoxymugineic acid; HBOA; DIBOA; DIBOA-glucoside; Picrocrocin; Safranal; Oleanolic acid; trans-Crocetin (beta-D-glucosyl) (beta-D-gentibiosyl) ester; TRIBOA-glucoside; Isoscopoletin; Osthenol; Demethylsuberosin; Secoisolariciresinol; Feruloylagmatine; (+)-Columbianetin; Crocetin dialdehyde; (3S)-3-Hydroxycyclocitral; Dammarenediol-II; beta-D-Glucosyl crocetin; Bis(beta-D-glucosyl) crocetin; beta-D-Gentiobiosyl crocetin; Cannabigerolate; 3,5,7-Trioxododecanoyl-CoA; 2,4-Dihydroxy-6-pentylbenzoate; (-)-Lariciresinol; (-)-Pinoresinol; (+)-Secoisolariciresinol; Ginsenoside Rb1; Protopanaxadiol; Protopanaxatriol; Ginsenoside Rd; Ginsenoside Rg3; Ginsenoside F2; Ginsenoside F1; beta-Citraurin; Bursehernin; (-)-5'-Demethylyatein; Pluviatolide; 6-Hydroxyferuloyl-CoA; 3-(Aminomethyl)indole; (1H-Indol-3-yl)-N-methylmethanamine; Delta9-Tetrahydrocannabinolate; Sideretin; 2,4-Dihydroxycinnamoyl-CoA; Ginsenoside C-K; (20S)-Ginsenoside Rh2; Ginsenoside Rh1; Bergamottin; Epoxybergamottin; 6',7'-Dihydroxybergamottin; 3,5-Dehydroshikimate; 5,8-Dihydroxypsoralen; 8-Hydroxybergapten; 6,7,8-Trihydroxycoumarin; Quillaic acid 3-O-beta-D-glucuronide; Quillaic acid 3-O-beta-D-galactosyl-1,2-beta-D-glucuronide; Quillaic acid 3-O-beta-D-xylosyl-1,3-(beta-D-galactosyl-1,2)-beta-D-glucuronide; Quillaic acid 3-O-alpha-L-rhamnosyl-1,3-(beta-D-galactosyl-1,2)-beta-D-glucuronide; Quillaic acid 3-O-beta-D-xylosyl-1,3-(beta-D-galactosyl-1,2)-beta-D-glucuronide-28-O-beta-D-fucoside; Quillaic acid 3-O-alpha-L-rhamnosyl-1,3-(beta-D-galactosyl-1,2)-beta-D-glucuronide-28-O-beta-D-fucoside; Quillaic acid 3-O-beta-D-xylosyl-1,3-(beta-D-galactosyl-1,2)-beta-D-glucuronide-28-O-alpha-L-rhamnosyl-1,2-beta-D-fucoside; Quillaic acid 3-O-alpha-L-rhamnosyl-1,3-(beta-D-galactosyl-1,2)-beta-D-glucuronide-28-O-alpha-L-rhamnosyl-1,2-beta-D-fucoside; Quillaic acid 3-O-beta-D-xylosyl-1,3-(beta-D-galactosyl-1,2)-beta-D-glucuronide-28-O-beta-D-xylosyl-1,4-alpha-L-rhamnosyl-1,2-beta-D-fucoside; Quillaic acid 3-O-alpha-L-rhamnosyl-1,3-(beta-D-galactosyl-1,2)-beta-D-glucuronide-28-O-beta-D-xylosyl-1,4-alpha-L-rhamnosyl-1,2-beta-D-fucoside; Quillaic acid 3-O-beta-D-xylosyl-1,3-(beta-D-galactosyl-1,2)-beta-D-glucuronide-28-O-beta-D-xylosyl-1,3-beta-D-xylosyl-1,4-alpha-L-rhamnosyl-1,2-beta-D-fucoside; Quillaic acid 3-O-alpha-L-rhamnosyl-1,3-(beta-D-galactosyl-1,2)-beta-D-glucuronide-28-O-beta-D-xylosyl-1,3-beta-D-xylosyl-1,4-alpha-L-rhamnosyl-1,2-beta-D-fucoside; Quillaic acid 3-O-beta-D-xylosyl-1,3-(beta-D-galactosyl-1,2)-beta-D-glucuronide-28-O-beta-D-apiosyl-1,3-beta-D-xylosyl-1,4-alpha-L-rhamnosyl-1,2-beta-D-fucoside; Quillaic acid 3-O-alpha-L-rhamnosyl-1,3-(beta-D-galactosyl-1,2)-beta-D-glucuronide-28-O-beta-D-apiosyl-1,3-beta-D-xylosyl-1,4-alpha-L-rhamnosyl-1,2-beta-D-fucoside; Quillaic acid 3-O-beta-D-xylosyl-1,3-(beta-D-galactosyl-1,2)-beta-D-glucuronide 28-O-beta-D-apiosyl-1,3-beta-D-xylosyl-1,4-(beta-D-glucosyl-1,3)-alpha-L-rhamnosyl-1,2-(alpha-L-rhamnosyl-1,3)-4-O-acetyl-beta-D-fucoside

Related pathways:
* Glycolysis / Gluconeogenesis; Citrate cycle (TCA cycle); Cysteine and methionine metabolism; Phenylalanine, tyrosine and tryptophan biosynthesis; Terpenoid backbone biosynthesis
